Path2Models BMID000000140999: Butanoate metabolism
Organism: Glaciecola sp. (strain 4H-3-7+YE-5)
23 reactions and 49 genes.
The model assigns no subsystems; reactions are grouped by the KEGG pathway of their KEGG reaction, so a group may be only a fragment of its pathway. Arrows are two-way because the pipeline did not curate directions.

reaction | equation | compartment | EC | gene rule | PMID
Butanoyl-CoA:oxygen 2-oxidoreductase | H(+) + crotonoyl-CoA(4-) + FADH2 <-> H(+) + butanoyl-CoA + FAD | intracellular | 1.3.3.6, 1.3.8.1, 1.3.8.7, 1.3.99.-, 1.3.99.2, 1.3.99.3 | Glaag_2544 or Glaag_2125 or Glaag_0366 or Glaag_0368 or Glaag_1795 | -
Butanoyl-CoA:(acceptor) 2,3-oxidoreductase | H(+) + NADH(2-) + crotonoyl-CoA(4-) <-> butanoyl-CoA + NAD(+) | intracellular | 1.3.1.44, 1.3.8.1, 1.3.99.2 | Glaag_2125 or Glaag_0366 or Glaag_0368 or Glaag_1795 or Glaag_2544 | -
butanal:NADP+ oxidoreductase (CoA-acylating) | H(+) + butanoyl-CoA + NADPH <-> butanal + CoA + NADP(+) | intracellular | 1.2.1.10, 1.2.1.57 | - | -
R03545 | H(+) + butanal + NADPH <-> butan-1-ol + NADP(+) | intracellular | 1.1.1.- | - | -
R03544 | H(+) + NADH(2-) + butanal <-> butan-1-ol + NAD(+) | intracellular | 1.1.1.- | - | -
(S)-3-Hydroxybutanoyl-CoA:NAD+ oxidoreductase | H(+) + NADH(2-) + acetoacetyl-CoA(4-) <-> (S)-3-hydroxybutanoyl-CoA(4-) + NAD(+) | intracellular | 1.1.1.157, 1.1.1.211, 1.1.1.35 | Glaag_2027 or Glaag_2668 or Glaag_3897 or Glaag_4107 or Glaag_0392 or Glaag_2469 | -
(S)-3-Hydroxybutanoyl-CoA hydro-lyase | H2O + crotonoyl-CoA(4-) <-> (S)-3-hydroxybutanoyl-CoA(4-) | intracellular | 4.2.1.-, 4.2.1.116, 4.2.1.17, 4.2.1.55 | Glaag_0658 or Glaag_2668 or Glaag_3024 or Glaag_4107 or MetaCyc_GH3Q_383_MONOMER or MetaCyc_GH3Q_416_MONOMER or MetaCyc_GH3Q_680_MONOMER or MetaCyc_GH3Q_1440_MONOMER or MetaCyc_GH3Q_1515_MONOMER or MetaCyc_GH3Q_1596_MONOMER or MetaCyc_GH3Q_3088_MONOMER or MetaCyc_GH3Q_3536_MONOMER or MetaCyc_GH3Q_3871_MONOMER or MetaCyc_GH3Q_3966_MONOMER or MetaCyc_GH3Q_4020_MONOMER | -
(S)-3-Hydroxybutanoyl-CoA 3-epimerase | (R)-3-hydroxybutanoyl-CoA(4-) <-> (S)-3-hydroxybutanoyl-CoA(4-) | intracellular | 5.1.2.3 | Glaag_2668 or Glaag_4107 | -
(S)-3-Hydroxybutanoyl-CoA:NADP+ oxidoreductase | H(+) + acetoacetyl-CoA(4-) + NADPH <-> (S)-3-hydroxybutanoyl-CoA(4-) + NADP(+) | intracellular | 1.1.1.157, 1.1.1.35 | Glaag_0392 or Glaag_2469 or Glaag_2027 or Glaag_2668 or Glaag_3897 or Glaag_4107 | -
Succinate-semialdehyde:NADP+ oxidoreductase | 2 H(+) + succinate(2-) + NADPH <-> 4-oxobutanoate + H2O + NADP(+) | intracellular | 1.2.1.16, 1.2.1.79 | Glaag_2022 | -
Succinate-semialdehyde:NAD+ oxidoreductase | 2 H(+) + NADH(2-) + succinate(2-) <-> 4-oxobutanoate + H2O + NAD(+) | intracellular | 1.2.1.16, 1.2.1.24 | Glaag_2022 | -
(R)-3-Hydroxybutanoate:NAD+ oxidoreductase | (R)-3-hydroxybutanoate + NAD(+) <-> H(+) + NADH(2-) + acetoacetate | intracellular | 1.1.1.30 | Glaag_2289 or MetaCyc_GH3Q_2343_MONOMER | -
(S)-3-hydroxy-3-methylglutaryl-CoA acetoacetate-lyase (acetyl-CoA-forming) | acetoacetate + acetyl-CoA(4-) <-> (3S)-3-hydroxy-3-methylglutaryl-CoA(5-) | intracellular | 4.1.3.4 | Glaag_1397 or Glaag_1540 or MetaCyc_GH3Q_1438_MONOMER | -
succinyl-CoA:acetoacetate CoA-transferase | acetoacetate + succinyl-CoA(5-) <-> acetoacetyl-CoA(4-) + succinate(2-) | intracellular | 2.8.3.5 | Glaag_2712 or Glaag_2713 | -
Acetyl-CoA:acetyl-CoA C-acetyltransferase | CoA + acetoacetyl-CoA(4-) <-> 2 acetyl-CoA(4-) | intracellular | 2.3.1.16, 2.3.1.9 | Glaag_1403 or Glaag_2028 or Glaag_3896 | -
Acetyl-CoA:formate C-acetyltransferase | CoA + pyruvate <-> acetyl-CoA(4-) + formate | intracellular | 1.97.1.4, 2.3.1.54 | Glaag_0998 or Glaag_0999 or Glaag_1000 | -
pyruvate:ferredoxin 2-oxidoreductase (CoA-acetylating) | H(+) + CO(2) + reduced ferredoxin + acetyl-CoA(4-) <-> CoA + oxidized ferredoxin + pyruvate | intracellular | 1.2.7.-, 1.2.7.1 | Glaag_0998 or Glaag_0999 or Glaag_1000 | -
pyruvate:pyruvate acetaldehydetransferase (decarboxylating) | H(+) + 2 pyruvate <-> CO(2) + 2-acetyllactate | intracellular | 2.2.1.6, 4.1.3.18 | Glaag_0695 or Glaag_0696 or Glaag_3828 or MetaCyc_GH3Q_719_MONOMER | -
L-glutamate 1-carboxy-lyase (4-aminobutanoate-forming) | H(+) + L-glutamate <-> CO(2) + 4-aminobutanoate | intracellular | 4.1.1.15, 4.1.1.19 | Glaag_3920 | -
Butanoyl-CoA:acetate CoA-transferase | acetyl-CoA(4-) + butyrate <-> butanoyl-CoA + acetate | intracellular | 2.8.3.8 | MetaCyc_GH3Q_2775_MONOMER | -
Acetoacetate:CoA ligase (AMP-forming) | diphosphate(3-) + acetoacetyl-CoA(4-) + AMP <-> CoA + acetoacetate + ATP | intracellular | 6.2.1.16 | Glaag_3572 | -
Succinate:ubiquinone oxidoreductase | succinate(2-) + Ubiquinone <-> Ubiquinol + fumarate(2-) | intracellular | 1.3.5.1 | Glaag_1778 or Glaag_1779 or Glaag_1780 or Glaag_1781 | -
(3R)-3-Hydroxybutanoyl-CoA hydro-lyase | H2O + crotonoyl-CoA(4-) <-> (R)-3-hydroxybutanoyl-CoA(4-) | intracellular | 1.1.1.36, 4.2.1.55 | - | -